Pathway: Streptomycin biosynthesis - Calditerrivibrio nitroreducens
KEGG pathway cni00521
Organism: Calditerrivibrio nitroreducens (Prokaryotes > Bacteria > Deferribacterota > Calditerrivibrio)
The steps and any description are KEGG's general ones. This genome's genes are matched to them by orthology.
Class: Metabolism > Biosynthesis of other secondary metabolites

## dTDP-L-Rha biosynthesis, Glc-1P => dTDP-L-Rha (module M00793, complete in this genome)
1) D-Glucose 1-phosphate => dTDP-glucose. dTTP + D-Glucose 1-phosphate <=> Diphosphate + dTDP-glucose (R02328, EC 2.7.7.24). Catalysed by glucose-1-phosphate thymidylyltransferase: Calni_1183.
2) dTDP-glucose => dTDP-4-oxo-6-deoxy-D-glucose. dTDP-glucose <=> dTDP-4-oxo-6-deoxy-D-glucose + H2O (R06513, EC 4.2.1.46). Catalysed by dTDP-glucose 4,6-dehydratase: Calni_0053, Calni_1180.
3) dTDP-4-oxo-6-deoxy-D-glucose <=> dTDP-4-dehydro-beta-L-rhamnose (R06514, EC 5.1.3.13). Catalysed by dTDP-4-dehydrorhamnose 3,5-epimerase: Calni_1162, Calni_1182.
4) dTDP-4-dehydro-beta-L-rhamnose => dTDP-L-rhamnose. dTDP-L-rhamnose + NADP+ <=> dTDP-4-dehydro-beta-L-rhamnose + NADPH + H+ (R02777, EC 1.1.1.133). Catalysed by dTDP-4-dehydrorhamnose reductase: Calni_1181.

## Further reactions
- D-Glucose 1-phosphate <=> D-Glucose 6-phosphate (R08639, EC 5.4.2.2). Catalysed by phosphoglucomutase: Calni_1989; phosphomannomutase / phosphoglucomutase: Calni_1381.
- 1D-myo-Inositol 3-phosphate => myo-Inositol. 1D-myo-Inositol 3-phosphate + H2O <=> myo-Inositol + Orthophosphate (R01187, EC 3.1.3.25). Catalysed by myo-inositol-1(or 4)-monophosphatase: Calni_1270.
- D-Glucose => D-Glucose 6-phosphate. ATP + D-Glucose <=> ADP + D-Glucose 6-phosphate (R00299, EC 2.7.1.2). Catalysed by glucokinase: Calni_1083.

## Modules complete in this genome
- dTDP-L-Rha biosynthesis, Glc-1P => dTDP-L-Rha (M00793)
